# Amino acid metabolism > aspartate group amino acid biosynthesis > asparagine

Organism: Chenopodium quinoa
Source: MapMan bin assignment (MapMan store resource 546)

Amino acid metabolism > aspartate group amino acid biosynthesis > asparagine > glutamine-dependent asparagine synthetase (3):
- aur62002010-ra
- aur62003792-ra
- aur62020156-ra

Amino acid metabolism > aspartate group amino acid biosynthesis > asparagine > L-asparaginase (3):
aur62032135-ra, aur62039670-ra, aur62041664-ra

Amino acid metabolism > aspartate group amino acid biosynthesis > asparagine > asparagine aminotransaminase (2):
aur62000174-ra, aur62039836-ra

Amino acid metabolism > aspartate group amino acid biosynthesis > asparagine > omega-amidase (5):
aur62001494-ra, aur62009096-ra, aur62009876-ra, aur62020575-ra, aur62028997-ra

Identifier: 4.2.1
Parent bin: Amino acid metabolism > aspartate group amino acid biosynthesis
Child terms with annotated genes: Amino acid metabolism > aspartate group amino acid biosynthesis > asparagine > glutamine-dependent asparagine synthetase (3); Amino acid metabolism > aspartate group amino acid biosynthesis > asparagine > L-asparaginase (3); Amino acid metabolism > aspartate group amino acid biosynthesis > asparagine > asparagine aminotransaminase (2); Amino acid metabolism > aspartate group amino acid biosynthesis > asparagine > omega-amidase (5)
